A KEGG organism pathway
Organism: Seriola dumerili (greater amberjack) (Eukaryotes > Animals > Fishes > other Teleostei)
The steps and any description are KEGG's general ones. This genome's genes are matched to them by orthology.

Interactions and regulation (reference wiring, genes placed by orthology)
- Key: -> activation, -| inhibition, => induced expression, =| repressed expression, --- binding, -+- dissociation, ..> indirect effect, -/- lost interaction, ... state change.
- casp3a/111226544 [CASP3] -> xkr9/xkr7a/111222756 [XKR4_6_7]
- casp3a/111226544 [CASP3] -| atp8a2 group (atp8a2, atp8a1, atp11b, atp11c, atp11a, 111218357 [ATP11])
- xkr9/xkr7a/111222756 [XKR4_6_7] --- bsg
- xkr9/xkr7a/111222756 [XKR4_6_7] ... Phosphatidylserine
- Phosphatidylserine --- mfge8b; gas6; pros1; adgrb1a/111223130 [ADGRB1]; stab1/stab2
- mfge8b --- itgav
- itgav --- itgb3/itgb5/111217494 [ITGB3]
- itgb3/itgb5/111217494 [ITGB3] --- ptk2aa
- ptk2aa phosphorylates bcar1
- bcar1 --- crkl/crk/111233089 [CRK]
- crkl/crk/111233089 [CRK] -> dock1 (binding/association)
- dock1 -> rac1a/111227294 [RAC1]
- rac1a/111227294 [RAC1] -> abca7 group (abca7, 111229245 [ABCA1], 111231607 [ABCA1], 111233496 [ABCA1])
- gas6 --- mertka; axl; tyro3
- mertka -> mapk3/111236845 [ERK] (indirect effect)
- mapk3/111236845 [ERK] => ptgs2b; atp2a1l group (atp2a1l, atp2a3, atp2a1, atp2a2b, 111228785 [ATP2A], si:dkey-28b4.8) (indirect effect)
- ptgs2b -> Prostaglandin E2 (indirect effect)
- Prostaglandin E2 -> ptger2a group (ptger2a, ptger2b, ptger4c, ptger4a, ptger4b, 111231234 [PTGER4])
- ptger2a group -> creb1b/111233626 [CREB1] (indirect effect)
- creb1b/111233626 [CREB1] => tgfb1a
- atp2a1l group -| camk2d1 group (camk2d1, camk2b1, camk2g2, camk2d2, camk2a, camk2b2, 111220297 [CAMK2]) (indirect effect)
- camk2d1 group phosphorylates mapk14a group (mapk14a, mapk14b, mapk11, mapk13, mapk12a, zgc:171775, 111224692 [P38])
- mapk14a group phosphorylates mapkapk2a/111217307 [MAPKAPK2]
- mapkapk2a/111217307 [MAPKAPK2] ... alox5a (phosphorylation)
- axl --- elmo1
- elmo1 --- dock1
- tyro3 --- elmo1
- pros1 --- mertka; tyro3
- adgrb1a/111223130 [ADGRB1] --- elmo1
- stab1/stab2 --- gulp1/111230741 [GULP1]
- gulp1/111230741 [GULP1] -> rac1a/111227294 [RAC1]
- atp8a2 group ... Phosphatidylserine
- ATP --- p2ry2/p2ry6/p2ry12
- UTP --- p2ry2/p2ry6/p2ry12
- Sphingosine 1-phosphate --- s1pr1
- s1pr1 -> nfatc2a group (nfatc2a, nfatc1, nfatc3a, nfatc3b, nfatc4, 111233569 [NFATC2], 111227860 [NFATC1])
- nfatc2a group => hif1al group (hif1al, epas1a, hif1aa, arnt)
- hif1al group => epoa
- epoa --- epor
- epor -> jak2/jak2b
- jak2/jak2b phosphorylates mapk3/111236845 [ERK]
- mapk3/111236845 [ERK] -> cebpb
- cebpb => pparg
- pparg --- rxrab/rxrbb
- pparg => mertka; gas6; mfge8b; cd36
- thbs1b/111225391 [THBS1] --- cd36
- cd36 -> map2k1/map2k2b/map2k2a (indirect effect)
- map2k1/map2k2b/map2k2a phosphorylates mapk3/111236845 [ERK]
- ano6 group (ano6, ano3, ano4, ano5a, ano5b, ano7, ano11, ano9b, ano9) ... Phosphatidylserine
- calr/calr3b/calr3a --- 111218980 [LRP1]/111221615 [LRP1]; 111219398 [C1QB]
- 111219398 [C1QB] --- 111218980 [LRP1]/111221615 [LRP1]; scarf1
- 111218980 [LRP1]/111221615 [LRP1] --- gulp1/111230741 [GULP1]
- scarf1 --- gulp1/111230741 [GULP1]
- pecam1b/pecam1a --- pecam1b/pecam1a
- pecam1b/pecam1a -> ptpn6
- adam17a group (adam17a, adam17b, adam10a, adam9b, adam9a, 111229691 [ADAM10], si:ch1073-396h14.1) -| mertka
- megf10 --- 111219398 [C1QB]; gulp1/111230741 [GULP1]
- 111235710 [SIGLEC10]/111235791 [SIGLEC10]/111235792 [SIGLEC10] -> ptpn6; ptpn11a/ptpn11b
- rab5aa group (rab5aa, rab5ab, rab5b, rab5c, 111220140 [RAB5C]) --- tgfbrap1 group (tgfbrap1, vps8, vps11, vps16, vps18, vps33a, si:ch211-266g18.9)
- S-Adenosyl-L-methionine -> 111225351 [DNMT3]/111237101 [DNMT3]
- 111225351 [DNMT3]/111237101 [DNMT3] -| dusp7 group (dusp7, dusp8a, dusp5, dusp16, dusp4, dusp2, 111217387 [DUSP2S], si:ch211-195b15.8) (indirect effect)
- dusp7 group -| mapk3/111236845 [ERK]
- NAD+ -> sirt1
- sirt1 -> pbx1a/111231978 [PBX1]
- pbx1a/111231978 [PBX1] => il10
- slc66a1/slc66a1l ... L-Arginine
- vps11 group (vps11, vps16, vps18, vps33a, vps39, vps41) --- rab7a/si:dkey-13a21.4/111221715 [RAB7A]
- lipf -> nr1h3; ppardb/pparg
- nr1h3 => abca7 group; tgfb1a
- pla2g15 -> ppardb/pparg

Genes
- uqcrfs1 (111222428): cytochrome b-c1 complex subunit Rieske, mitochondrial-like [K00411; EC 7.1.1.8]
- 111228717: cytochrome b-c1 complex subunit Rieske, mitochondrial-like [K00411; EC 7.1.1.8]
- alox5a (111235185): arachidonate 5-lipoxygenase [K00461; EC 1.13.11.34]
- lipf (111220311): lysosomal acid lipase/cholesteryl ester hydrolase [K01052; EC 3.1.1.13]
- 111237425: uncharacterized protein LOC111237425 [K01370; EC 3.4.22.36]
- 111238154: caspase-1-like [K01370; EC 3.4.22.36]
- arg1 (111219665): arginase-1-like [K01476; EC 3.5.3.1]
- arg2 (111237155): arginase-2, mitochondrial [K01476; EC 3.5.3.1]
- odc1 (111225689): ornithine decarboxylase [K01581; EC 4.1.1.17]
- casp3a (111216621): caspase-3-like [K02187; EC 3.4.22.56]
- 111226544: caspase-3-like [K02187; EC 3.4.22.56]
- 111216982: pannexin-1-like [K03443]
- panx1 (111229371): pannexin-1 [K03443]
- pros1 (111238402): protein S [K03908]
- 111219398: complement C1q subcomponent subunit B [K03987]
- ptger2a (111222684): prostaglandin E2 receptor EP2 subtype-like [K04259]
- ptger2b (111236052): prostaglandin E2 receptor EP2 subtype-like [K04259]
- ptger4c (111228944): prostaglandin E2 receptor EP4 subtype-like [K04261]
- ptger4a (111230871): prostaglandin E2 receptor EP4 subtype-like isoform X1 [K04261]
- 111231234: prostaglandin E2 receptor EP4 subtype-like [K04261]
- ptger4b (111237362): prostaglandin E2 receptor EP4 subtype-like [K04261]
- p2ry2 (111224079): P2Y purinoceptor 2 [K04269]
- p2ry6 (111224110): P2Y purinoceptor 6 isoform X1 [K04272]
- s1pr1 (111236214): sphingosine 1-phosphate receptor 1 [K04288]
- p2ry12 (111239159): P2Y purinoceptor 12-like [K04298]
- map2k1 (111228471): dual specificity mitogen-activated protein kinase kinase 1 [K04368; EC 2.7.12.2]
- map2k2b (111229041): dual specificity mitogen-activated protein kinase kinase 2-like [K04369; EC 2.7.12.2]
- map2k2a (111232170): dual specificity mitogen-activated protein kinase kinase 2 [K04369; EC 2.7.12.2]
- mapk3 (111230214): mitogen-activated protein kinase 1-like [K04371; EC 2.7.11.24]
- 111236845: mitogen-activated protein kinase 1 [K04371; EC 2.7.11.24]
- rac1a (111220230): ras-related C3 botulinum toxin substrate 1 [K04392]
- 111227294: ras-related C3 botulinum toxin substrate 1-like [K04392]
- casp7 (111219886): caspase-7 [K04397; EC 3.4.22.60]
- 111224299: caspase-3-like [K04397; EC 3.4.22.60]
- crkl (111233069): crk-like protein [K04438]
- 111233089: C-crk adapter molecule crk [K04438]
- crk (111238220): C-crk adapter molecule crk [K04438]
- mapk14a (111218919): mitogen-activated protein kinase 14A isoform X1 [K04441; EC 2.7.11.24]
- zgc:171775 (111221298): mitogen-activated protein kinase 14A-like [K04441; EC 2.7.11.24]
- mapk14b (111221706): mitogen-activated protein kinase 14A isoform X1 [K04441; EC 2.7.11.24]
- 111224692: mitogen-activated protein kinase 12-like [K04441; EC 2.7.11.24]
- mapk11 (111225013): mitogen-activated protein kinase 11-like [K04441; EC 2.7.11.24]
- mapk13 (111227590): mitogen-activated protein kinase 13-like [K04441; EC 2.7.11.24]
- mapk12a (111228380): mitogen-activated protein kinase 12-like [K04441; EC 2.7.11.24]
- 111217307: MAP kinase-activated protein kinase 2-like isoform X1 [K04443; EC 2.7.11.1]
- mapkapk2a (111221767): MAP kinase-activated protein kinase 2 [K04443; EC 2.7.11.1]
- nfatc1 (111220887): nuclear factor of activated T-cells, cytoplasmic 1-like [K04446]
- 111227860: nuclear factor of activated T-cells, cytoplasmic 1-like [K04446]
- jak2 (111234160): tyrosine-protein kinase JAK2 isoform X1 [K04447; EC 2.7.10.2]
- jak2b (111236466): tyrosine-protein kinase JAK2-like [K04447; EC 2.7.10.2]
- 111217387: dual specificity protein phosphatase 7-like [K04459; EC 3.1.3.16, 3.1.3.48]
- dusp7 (111223964): dual specificity protein phosphatase 7 [K04459; EC 3.1.3.16, 3.1.3.48]
- si:ch211-195b15.8 (111227967): dual specificity protein phosphatase 8-like [K04459; EC 3.1.3.16, 3.1.3.48]
- dusp8a (111228433): dual specificity protein phosphatase 8 isoform X1 [K04459; EC 3.1.3.16, 3.1.3.48]
- dusp5 (111229191): dual specificity protein phosphatase 5 [K04459; EC 3.1.3.16, 3.1.3.48]
- dusp16 (111229521): dual specificity protein phosphatase 16 [K04459; EC 3.1.3.16, 3.1.3.48]
- dusp4 (111237491): dual specificity protein phosphatase 4 [K04459; EC 3.1.3.16, 3.1.3.48]
- dusp2 (111237732): dual specificity protein phosphatase 2-like [K04459; EC 3.1.3.16, 3.1.3.48]
- ppardb (111219303): peroxisome proliferator-activated receptor delta [K04504]
- 111220297: calcium/calmodulin-dependent protein kinase type II subunit gamma-like isoform X1 [K04515; EC 2.7.11.17]
- camk2d1 (111223622): calcium/calmodulin-dependent protein kinase type II delta 1 chain isoform X1 [K04515; EC 2.7.11.17]
- camk2b1 (111227336): calcium/calmodulin-dependent protein kinase type II subunit beta-like [K04515; EC 2.7.11.17]
- camk2g2 (111227433): calcium/calmodulin-dependent protein kinase type II subunit gamma isoform X1 [K04515; EC 2.7.11.17]
- camk2d2 (111231374): calcium/calmodulin-dependent protein kinase type II delta 2 chain isoform X1 [K04515; EC 2.7.11.17]
- camk2a (111239525): calcium/calmodulin-dependent protein kinase type II subunit alpha [K04515; EC 2.7.11.17]
- camk2b2 (111239672): calcium/calmodulin-dependent protein kinase type II subunit beta [K04515; EC 2.7.11.17]
- 111218980: low-density lipoprotein receptor-related protein 1-like [K04550]
- 111221615: low-density lipoprotein receptor-related protein 1-like [K04550]
- 111223130: LOW QUALITY PROTEIN: brain-specific angiogenesis inhibitor 1-like [K04596]
- adgrb1a (111225894): brain-specific angiogenesis inhibitor 1 [K04596]
- sphk2 (111229972): sphingosine kinase 2 [K04718; EC 2.7.1.91]
- 111230210: sphingosine kinase 1-like [K04718; EC 2.7.1.91]
- sphk1 (111236346): sphingosine kinase 1 [K04718; EC 2.7.1.91]
- epor (111223701): erythropoietin receptor [K05079]
- axl (111216866): tyrosine-protein kinase receptor UFO isoform X1 [K05115; EC 2.7.10.1]
- tyro3 (111237124): tyrosine-protein kinase receptor TYRO3 [K05116; EC 2.7.10.1]
- mertka (111220728): tyrosine-protein kinase Mer-like [K05117; EC 2.7.10.1]
- epoa (111231340): erythropoietin [K05437]
- il10 (111221640): interleukin 10 [K05443]
- gas6 (111238406): growth arrest-specific 6 [K05464]
- 111229245: ATP-binding cassette sub-family A member 1-like [K05641]
- 111231607: ATP-binding cassette sub-family A member 1-like [K05641]
- 111233496: ATP-binding cassette sub-family A member 1-like isoform X1 [K05641]
- abca7 (111235088): ATP-binding cassette sub-family A member 1-like [K05641]
- ptpn6 (111230057): tyrosine-protein phosphatase non-receptor type 6 isoform X1 [K05697; EC 3.1.3.48]
- ptk2aa (111223196): focal adhesion kinase 1-like isoform X1 [K05725; EC 2.7.10.2]
- bcar1 (111234832): breast cancer anti-estrogen resistance protein 1 isoform X1 [K05726]
- atp2a1l (111219939): sarcoplasmic/endoplasmic reticulum calcium ATPase 1 isoform X1 [K05853; EC 7.2.2.10]
- atp2a3 (111222349): sarcoplasmic/endoplasmic reticulum calcium ATPase 3 [K05853; EC 7.2.2.10]
- 111228785: sarcoplasmic/endoplasmic reticulum calcium ATPase 2-like [K05853; EC 7.2.2.10]
- atp2a1 (111230224): sarcoplasmic/endoplasmic reticulum calcium ATPase 1-like [K05853; EC 7.2.2.10]
- si:dkey-28b4.8 (111230479): sarcoplasmic/endoplasmic reticulum calcium ATPase 2-like [K05853; EC 7.2.2.10]
- atp2a2b (111238950): sarcoplasmic/endoplasmic reticulum calcium ATPase 2 isoform X1 [K05853; EC 7.2.2.10]
- creb1b (111218531): cyclic AMP-responsive element-binding protein 1-like [K05870]
- 111233626: cyclic AMP-responsive element-binding protein 1 [K05870]
- adam17a (111225559): disintegrin and metalloproteinase domain-containing protein 17-like [K06059; EC 3.4.24.86]
- adam17b (111236091): disintegrin and metalloproteinase domain-containing protein 17-like [K06059; EC 3.4.24.86]
- pla2g15 (111222488): group XV phospholipase A2-like [K06129; EC 3.1.1.5]
- cd36 (111224934): platelet glycoprotein 4 [K06259]
- pecam1b (111217926): platelet endothelial cell adhesion molecule-like isoform X1 [K06471]
- pecam1a (111230233): platelet endothelial cell adhesion molecule-like isoform X1 [K06471]
- itgav (111218062): integrin alpha-V [K06487]
- 111217494: integrin beta-3-like [K06493]
- itgb3 (111219935): integrin beta-3 [K06493]
- bsg (111232169): basigin isoform X1 [K06535]
- itgb5 (111218348): integrin beta-5 [K06588]
- adam10a (111221439): disintegrin and metalloproteinase domain-containing protein 10 [K06704; EC 3.4.24.81]
- 111229691: disintegrin and metalloproteinase domain-containing protein 10-like [K06704; EC 3.4.24.81]
- si:ch1073-396h14.1 (111232234): disintegrin and metalloproteinase domain-containing protein 10-like isoform X1 [K06704; EC 3.4.24.81]
- 111235710: sialic acid-binding Ig-like lectin 10 [K06749]
- 111235791: sialic acid-binding Ig-like lectin 10 [K06749]
- 111235792: sialic acid-binding Ig-like lectin 10 isoform X1 [K06749]
- adam9b (111220022): disintegrin and metalloproteinase domain-containing protein 9 [K06834; EC 3.4.24.-]
- adam9a (111236934): disintegrin and metalloproteinase domain-containing protein 9 [K06834; EC 3.4.24.-]
- ptpn11a (111217827): tyrosine-protein phosphatase non-receptor type 11 [K07293; EC 3.1.3.48]
- ptpn11b (111227612): tyrosine-protein phosphatase non-receptor type 11-like isoform X1 [K07293; EC 3.1.3.48]
- slc2a1b (111233544): solute carrier family 2, facilitated glucose transporter member 1-like [K07299]
- 111233768: solute carrier family 2, facilitated glucose transporter member 1-like [K07299]
- slc2a1c (111237123): solute carrier family 2, facilitated glucose transporter member 1-like [K07299]
- 111236936: ras-related protein Rab-14-like [K07881]
- rab14l (111237781): ras-related protein Rab-14 [K07881]
- rab5aa (111223299): ras-related protein Rab-5A [K07887]
- rab5ab (111236892): ras-related protein Rab-5A [K07887]
- rab5b (111218236): ras-related protein Rab-5B-like [K07888]
- rab5c (111217644): ras-related protein Rab-5C [K07889]
- 111220140: ras-related protein Rab-5C-like [K07889]
- si:dkey-13a21.4 (111221504): ras-related protein rab7-like [K07897; EC 3.6.5.2]
- rab7a (111221645): ras-related protein rab7-like [K07897; EC 3.6.5.2]
- 111221715: ras-related protein rab7 isoform X1 [K07897; EC 3.6.5.2]
- 111218799: ras-related protein Rab-17-like [K07909]
- calr (111222069): calreticulin-like [K08057]
- calr3b (111231152): calreticulin-like [K08057]
- calr3a (111231847): calreticulin-like [K08057]
- slc16a1a (111219494): monocarboxylate transporter 1 [K08179]
- 111234958: monocarboxylate transporter 1-like [K08179]
- hif1al (111216921): hypoxia-inducible factor 3-alpha-like [K08268]
- epas1a (111220260): endothelial PAS domain-containing protein 1 [K08268]
- hif1aa (111225342): LOW QUALITY PROTEIN: hypoxia-inducible factor 1-alpha [K08268]
- si:dkey-165a24.9 (111226886): probable G-protein coupled receptor 132 [K08426]
- gpr132b (111231732): probable G-protein coupled receptor 132 [K08426]
- rxrab (111237507): retinoic acid receptor RXR-alpha [K08524]
- rxrbb (111238777): retinoic acid receptor RXR-beta-A-like isoform X1 [K08524]
- pparg (111224020): peroxisome proliferator-activated receptor gamma [K08530]
- nr1h3 (111223407): oxysterols receptor LXR-alpha [K08536]
- 111219542: carnitine O-palmitoyltransferase 1, liver isoform-like isoform X1 [K08765; EC 2.3.1.21]
- cpt1a2b (111223785): carnitine O-palmitoyltransferase 1, liver isoform-like isoform X1 [K08765; EC 2.3.1.21]
- cpt1b (111228616): carnitine O-palmitoyltransferase 1, liver isoform-like isoform X1 [K08765; EC 2.3.1.21]
- cpt1ab (111228696): carnitine O-palmitoyltransferase 1, liver isoform-like [K08765; EC 2.3.1.21]
- arnt (111230171): aryl hydrocarbon receptor nuclear translocator-like isoform X1 [K09097]
- 111231978: pre-B-cell leukemia transcription factor 1 isoform X1 [K09355]
- pbx1a (111239007): pre-B-cell leukemia transcription factor 1-like isoform X1 [K09355]
- cebpb (111235085): CCAAT\/enhancer-binding protein beta-like [K10048]
- ch25h (111220117): cholesterol 25-hydroxylase [K10223; EC 1.14.99.38]
- ch25hl1.2 (111228628): cholesterol 25-hydroxylase-like protein 1, member 2 [K10223; EC 1.14.99.38]
- ch25hl1.1 (111228688): cholesterol 25-hydroxylase-like protein 1, member 1 [K10223; EC 1.14.99.38]
- ch25hl3 (111231653): cholesterol 25-hydroxylase-like protein [K10223; EC 1.14.99.38]
- 111235179: cholesterol 25-hydroxylase-like protein [K10223; EC 1.14.99.38]
- ch25hl2 (111239585): cholesterol 25-hydroxylase-like protein 2 [K10223; EC 1.14.99.38]
- sirt1 (111220735): NAD-dependent protein deacetylase sirtuin-1 [K11411; EC 2.3.1.286]
- ptgs2b (111219627): prostaglandin G/H synthase 2 [K11987; EC 1.14.99.1]
- elmo1 (111223159): engulfment and cell motility protein 1 [K12366]
- si:ch211-195b13.1 (111230498): serine/threonine-protein kinase Sgk1-like [K13302; EC 2.7.11.1]
- sgk1 (111235898): serine/threonine-protein kinase Sgk1 isoform X1 [K13302; EC 2.7.11.1]
- sgk2b (111237181): serine/threonine-protein kinase Sgk1-like [K13302; EC 2.7.11.1]
- tgfb1a (111216899): transforming growth factor beta-1-like [K13375]
- dock1 (111219899): dedicator of cytokinesis protein 1 [K13708]
- atp8a2 (111220916): phospholipid-transporting ATPase IB isoform X1 [K14802; EC 7.6.2.1]
- atp8a1 (111232617): phospholipid-transporting ATPase IA isoform X1 [K14802; EC 7.6.2.1]
- pla2g6 (111216730): 85/88 kDa calcium-independent phospholipase A2 isoform X1 [K16343; EC 3.1.1.4]
- 111225391: thrombospondin-1-like [K16857]
- thbs1b (111236186): LOW QUALITY PROTEIN: thrombospondin-1-like [K16857]
- mfge8b (111229701): lactadherin-like isoform X1 [K17253]
- 111233569: nuclear factor of activated T-cells, cytoplasmic 2-like isoform X1 [K17332]
- nfatc2a (111234926): nuclear factor of activated T-cells, cytoplasmic 2 [K17332]
- nfatc3a (111218909): nuclear factor of activated T-cells, cytoplasmic 3-like [K17333]
- nfatc3b (111235968): nuclear factor of activated T-cells, cytoplasmic 3-like [K17333]
- nfatc4 (111231079): nuclear factor of activated T-cells, cytoplasmic 4 [K17334]
- 111225351: DNA (cytosine-5)-methyltransferase 3A-like isoform X1 [K17398; EC 2.1.1.37]
- 111237101: DNA (cytosine-5)-methyltransferase 3A-like [K17398; EC 2.1.1.37]
- stab2 (111229516): stabilin-2 [K19013]
- stab1 (111219365): stabilin-1 [K19020]
- ano5a (111229601): anoctamin-5 [K19480]
- ano5b (111238361): anoctamin-5 [K19480]
- ano3 (111229820): anoctamin-3 [K19498]
- ano4 (111224612): anoctamin-4 [K19499]
- ano6 (111224701): anoctamin-6 [K19500]
- ano7 (111216820): anoctamin-7 [K19501]
- ano11 (111227615): anoctamin-7 [K19501]
- ano9b (111218320): anoctamin-9 [K19503]
- ano9 (111229632): anoctamin-9 [K19503]
- si:ch211-266g18.9 (111226217): vacuolar protein sorting-associated protein 3 [K20177]
- tgfbrap1 (111238389): vacuolar protein sorting-associated protein 3 [K20177]
- vps8 (111236396): vacuolar protein sorting-associated protein 8 [K20178]
- vps11 (111222366): vacuolar protein sorting-associated protein 11 homolog [K20179]
- vps16 (111235574): vacuolar protein sorting-associated protein 16 homolog [K20180]
- vps18 (111216444): vacuolar protein sorting-associated protein 18 homolog [K20181]
- vps33a (111228751): vacuolar protein sorting-associated protein 33A [K20182]
- vps39 (111226074): vam6/Vps39-like protein isoform X1 [K20183]
- vps41 (111237842): vacuolar protein sorting-associated protein 41 homolog [K20184]
- gulp1 (111218712): PTB domain-containing engulfment adapter protein 1 [K23285]
- 111230741: PTB domain-containing engulfment adapter protein 1 [K23285]
- slc66a1 (111227604): lysosomal amino acid transporter 1 homolog isoform X1 [K23678]
- slc66a1l (111239091): putative uncharacterized protein PQLC2L [K23678]
- megf10 (111221089): multiple epidermal growth factor-like domains protein 10 [K24068]
- scarf1 (111224068): scavenger receptor class F member 1 [K24318]
- 111222756: XK-related protein 6-like [K26811]
- xkr7a (111235047): XK-related protein 7-like [K26811]
- xkr9 (111220998): XK-related protein 9 [K26814]
- 111218357: probable phospholipid-transporting ATPase IH [K26934; EC 7.6.2.1]
- atp11b (111220849): probable phospholipid-transporting ATPase IF [K26934; EC 7.6.2.1]
- atp11c (111232565): phospholipid-transporting ATPase IG isoform X1 [K26934; EC 7.6.2.1]
- atp11a (111237547): probable phospholipid-transporting ATPase IH isoform X1 [K26934; EC 7.6.2.1]

Name of this pathway: Efferocytosis - Seriola dumerili (greater amberjack)
KEGG pathway sdu04148
Class: Cellular Processes > Transport and catabolism
